Organism: Arabidopsis thaliana
Source: PlantRegMap
Method: promoter scan with the factor's binding motif, no further support

Genes with the motif in their promoter (170):
AGL41, AGP3, APK2A, APS1, AT1G08005, AT1G15370, AT1G20530, AT1G23700, AT1G24060, AT1G29200, AT1G29210, AT1G31520, AT1G33415, AT1G35435, AT1G37010, AT1G38065, AT1G49330, AT1G49690, AT1G50980, AT1G53780, AT1G56165, AT1G60640, AT1G61640, AT1G63570, AT1G65845,
AT1G70780, AT1G70782, AT1G70880, AT1G72140, AT1G72510, AT1G73440, AT1G76770, AT2G03380, AT2G03610, AT2G04440, AT2G12475, AT2G21990, AT2G32360, AT2G34330, AT2G43420, AT2G44195, AT2G44320, AT2G44330, AT2G44670, AT3G04721, AT3G07450, AT3G09405, AT3G10440, AT3G11745, AT3G13130,
AT3G13820, AT3G17580, AT3G18330, AT3G18950, AT3G20555, AT3G26550, AT3G44784, AT3G44830, AT3G46080, AT3G49890, AT3G51265, AT3G52742, AT3G53400, AT3G53402, AT3G54060, AT3G55566, AT3G55810, AT3G55820, AT3G58110, AT3G59068, AT3G61670, AT3G62810, AT4G00530, AT4G03370, AT4G08967,
AT4G10845, AT4G25180, AT4G32600, AT4G38810, AT5G04320, AT5G06430, AT5G07570, AT5G09430, AT5G12880, AT5G15802, AT5G15810, AT5G17350, AT5G18400, AT5G18403, AT5G20225, AT5G22315, AT5G22850, AT5G24060, AT5G28750, AT5G35050, AT5G37740, AT5G44570, AT5G46870, AT5G47420, AT5G49840,
AT5G50565, AT5G50665, AT5G51000, AT5G51420, AT5G51740, AT5G53850, AT5G54300, AT5G54531, AT5G55950, AT5G56560, ATL5, ATMG00680, ATSRL1, BCB, BGLU28, CA2, CERK1, CIPK15, CYP96A1, DRB4, EB1C, emb2737, EMB976, ENDO3, EXO70G1,
EXO70H2, FC1, GA3OX1, GATA10, GS1, GSH1, HAK5, HSD5, HTB2, HVA22G, IBR5, IPMI2, KING1, LCR58, LQY1, MC3, MIOX2, MIR845b, MOD1, MYB65, NF-YC2, PDCB1, PDCB5, PHT1;9, PK1,
PMSR3, PSD2, RALFL34, RBP47C, RIP4, RPS5B, RSW10, SAR1, SC35, scpl21, SLT1, SRR1, STT3B, TAF7, TET11, TPR3, TY1, WIP5, WOX2, ZPR3

Regulon: ARR11 targets
Transcription factor gene: AT1G67710
Family: ARR-B
Product: response regulator 11
